A KEGG organism pathway
Organism: Oceanobacillus zhaokaii (Prokaryotes > Bacteria > Bacilli > Oceanobacillus)
The steps and any description are KEGG's general ones. This genome's genes are matched to them by orthology.

Genes
  CUC15_18850: molecular chaperone HtpG [K04079]
  CUC15_00360: tRNA-Met [K14230]
  CUC15_03290: tRNA-Met [K14230]
  CUC15_04520: tRNA-Met [K14230]
  CUC15_04580: tRNA-Met [K14230]
  CUC15_04590: tRNA-Met [K14230]
  CUC15_05570: tRNA-Met [K14230]
  CUC15_11295: tRNA-Met [K14230]
  CUC15_11305: tRNA-Met [K14230]
  CUC15_18705: tRNA-Met [K14230]
  CUC15_11485: molecular chaperone DnaK [K04043]
  groL (CUC15_03350): chaperonin GroEL [K04077; EC 5.6.1.7]

This pathway is Integrated stress response (ISR) signaling pathway - Oceanobacillus zhaokaii.
KEGG pathway ocn04156
Class: Cellular Processes > Cell growth and death
